Galactose metabolism in Bacteroides caecimuris

Class: Carbohydrate metabolism. Proteins placed by automatic annotation (unreviewed entries).

Member: UDP-glucose 4-epimerase (EC 5.1.3.2). Genes: A4V03_09800 (A0A1C7GYZ5)
  UDP-alpha-D-glucose = UDP-alpha-D-galactose [RHEA:22168]
